Amino sugar and nucleotide sugar metabolism - Ochrobactrum sp. MT180101
KEGG pathway ocr00520
Organism: Ochrobactrum sp. MT180101 (Prokaryotes > Bacteria > Alphaproteobacteria > Ochrobactrum)
Derived from the reference map by orthology, which does not show that the pathway is active here.
Class: Metabolism > Carbohydrate metabolism

UDP-MurNAc biosynthesis, Fru-6P => UDP-MurNAc (module M00995, complete in this genome)
Step 1: D-Fructose 6-phosphate => D-Glucosamine 6-phosphate. L-Glutamine + D-Fructose 6-phosphate <=> L-Glutamate + D-Glucosamine 6-phosphate (R00768, EC 2.6.1.16). Catalysed by glutamine---fructose-6-phosphate transaminase (isomerizing): HGK82_08760, glmS (HGK82_20705).
Step 2: D-Glucosamine 6-phosphate <=> alpha-D-Glucosamine 1-phosphate. alpha-D-Glucosamine 1-phosphate <=> D-Glucosamine 6-phosphate (R02060, EC 5.4.2.10). Catalysed by phosphoglucosamine mutase: HGK82_09990.
Step 3: alpha-D-Glucosamine 1-phosphate => N-Acetyl-alpha-D-glucosamine 1-phosphate. Acetyl-CoA + alpha-D-Glucosamine 1-phosphate <=> CoA + N-Acetyl-alpha-D-glucosamine 1-phosphate (R05332, EC 2.3.1.157). Catalysed by bifunctional UDP-N-acetylglucosamine pyrophosphorylase / glucosamine-1-phosphate N-acetyltransferase: glmU (HGK82_20710).
Step 4: N-Acetyl-alpha-D-glucosamine 1-phosphate => UDP-N-acetyl-alpha-D-glucosamine. UTP + N-Acetyl-alpha-D-glucosamine 1-phosphate <=> Diphosphate + UDP-N-acetyl-alpha-D-glucosamine (R00416, EC 2.7.7.23). Catalysed by bifunctional UDP-N-acetylglucosamine pyrophosphorylase / glucosamine-1-phosphate N-acetyltransferase: glmU.
Step 5: UDP-N-acetyl-alpha-D-glucosamine => UDP-N-acetyl-3-(1-carboxyvinyl)-D-glucosamine. Phosphoenolpyruvate + UDP-N-acetyl-alpha-D-glucosamine <=> UDP-N-acetyl-3-(1-carboxyvinyl)-D-glucosamine + Orthophosphate (R00660, EC 2.5.1.7). Catalysed by UDP-N-acetylglucosamine 1-carboxyvinyltransferase: murA (HGK82_00910), murA (HGK82_18740).
Step 6: UDP-N-acetyl-3-(1-carboxyvinyl)-D-glucosamine => UDP-N-acetylmuramate. UDP-N-acetylmuramate + NAD+ <=> UDP-N-acetyl-3-(1-carboxyvinyl)-D-glucosamine + NADH + H+ (R03191, EC 1.3.1.98). Catalysed by UDP-N-acetylmuramate dehydrogenase: murB (HGK82_07580). Alternatively: UDP-N-acetylmuramate + NADP+ <=> UDP-N-acetyl-3-(1-carboxyvinyl)-D-glucosamine + NADPH + H+ (R03192, EC 1.3.1.98). Catalysed by UDP-N-acetylmuramate dehydrogenase: murB.

UDP-Glc biosynthesis, Glc => UDP-Glc (module M00549, complete in this genome)
Step 1: alpha-D-Glucose => alpha-D-Glucose 6-phosphate. ATP + alpha-D-Glucose <=> ADP + alpha-D-Glucose 6-phosphate (R01786, EC 2.7.1.2). Catalysed by glucokinase: HGK82_09380.
Step 2: alpha-D-Glucose 6-phosphate <=> D-Glucose 1-phosphate. D-Glucose 1-phosphate <=> alpha-D-Glucose 6-phosphate (R00959, EC 5.4.2.2). Catalysed by phosphoglucomutase: HGK82_12725.
Step 3: D-Glucose 1-phosphate <=> UDP-glucose. UTP + D-Glucose 1-phosphate <=> Diphosphate + UDP-glucose (R00289, EC 2.7.7.9). Catalysed by UTP--glucose-1-phosphate uridylyltransferase: galU (HGK82_14540).

UDP-Xyl/L-Ara biosynthesis, UDP-Glc => UDP-Xyl => UDP-L-Ala (module M00997, complete in this genome)
Step 1: UDP-glucose => UDP-glucuronate. UDP-glucose + H2O + 2 NAD+ <=> UDP-glucuronate + 2 NADH + 2 H+ (R00286, EC 1.1.1.22). Catalysed by UDPglucose 6-dehydrogenase: HGK82_07745, HGK82_15195.
Step 2: UDP-glucuronate => UDP-D-xylose. UDP-glucuronate <=> UDP-D-xylose + CO2 (R01384, EC 4.1.1.35). Catalysed by UDP-glucuronate decarboxylase: HGK82_15210.
Step 3: UDP-D-xylose <=> UDP-L-arabinose. UDP-L-arabinose <=> UDP-D-xylose (R01473, EC 5.1.3.5). Catalysed by UDP-arabinose 4-epimerase: galE (HGK82_15205).

GDP-Man biosynthesis, Fru-6P => GDP-Man (module M01000, complete in this genome)
Step 1: D-Fructose 6-phosphate <=> D-Mannose 6-phosphate. D-Mannose 6-phosphate <=> D-Fructose 6-phosphate (R00772, EC 5.3.1.8). Catalysed by mannose-1-phosphate guanylyltransferase / mannose-6-phosphate isomerase: HGK82_02530.
Step 2: D-Mannose 6-phosphate <=> D-Mannose 1-phosphate (R01818, EC 5.4.2.8). Catalysed by phosphomannomutase: HGK82_02525, HGK82_24295.
Step 3: D-Mannose 1-phosphate <=> GDP-mannose. GTP + D-Mannose 1-phosphate <=> Diphosphate + GDP-mannose (R00885, EC 2.7.7.13). Catalysed by mannose-1-phosphate guanylyltransferase / mannose-6-phosphate isomerase: HGK82_02530.

UDP-MurNAc biosynthesis, anhMurNAc => UDP-MurNAc (module M00996, partly present)
Step 1: 1,6-Anhydro-N-acetyl-beta-muramate => N-Acetylmuramic acid 6-phosphate. ATP + 1,6-Anhydro-N-acetyl-beta-muramate + H2O <=> ADP + N-Acetylmuramic acid 6-phosphate (R12755, EC 2.7.1.170). Catalysed by anhydro-N-acetylmuramic acid kinase: HGK82_18780.
Step 2: N-Acetylmuramic acid 6-phosphate => N-Acetylmuramate. Reaction R11785. No gene is listed for this step.
Step 3: N-Acetylmuramate => N-Acetylmuramic acid alpha-1-phosphate. N-Acetylmuramate + ATP <=> N-Acetylmuramic acid alpha-1-phosphate + ADP (R11024, EC 2.7.1.221). Catalysed by N-acetylmuramate 1-kinase: tsaE (HGK82_11890).
Step 4: N-Acetylmuramic acid alpha-1-phosphate => UDP-N-acetylmuramate. N-Acetylmuramic acid alpha-1-phosphate + UTP <=> UDP-N-acetylmuramate + Diphosphate (R11025, EC 2.7.7.99). Catalysed by N-acetyl-alpha-D-muramate 1-phosphate uridylyltransferase: HGK82_11895.

Further reactions
* UDP-glucuronate <=> UDP-D-galacturonate (R01385, EC 5.1.3.6). Catalysed by UDP-glucuronate 4-epimerase: HGK82_02320.
* UDP-glucose <=> UDP-alpha-D-galactose (R00291, EC 5.1.3.2). Catalysed by UDP-glucose 4-epimerase: galE (HGK82_05155).
* N-Acetyl-D-glucosamine 6-phosphate => D-Glucosamine 6-phosphate. N-Acetyl-D-glucosamine 6-phosphate + H2O <=> D-Glucosamine 6-phosphate + Acetate (R02059, EC 3.5.1.25). Catalysed by N-acetylglucosamine-6-phosphate deacetylase: nagA (HGK82_08755).
* N-Acetyl-D-glucosamine => N-Acetyl-alpha-D-glucosamine 1-phosphate. N-Acetyl-D-glucosamine + ATP <=> N-Acetyl-alpha-D-glucosamine 1-phosphate + ADP (R08968, EC 2.7.1.162, 2.7.1.-). Catalysed by N-acetylmuramate 1-kinase: tsaE.
* D-Glucosamine => D-Glucosamine 6-phosphate. ATP + D-Glucosamine <=> ADP + D-Glucosamine 6-phosphate (R01961, EC 2.7.1.8). Catalysed by glucosamine kinase: HGK82_14050, HGK82_18745, HGK82_20205.
* Chitobiose => N-Acetyl-D-glucosamine. Chitobiose + H2O <=> 2 N-Acetyl-D-glucosamine (R00022, EC 3.2.1.52). Catalysed by beta-N-acetylhexosaminidase: nagZ (HGK82_04400).
* N-Acetylmuramic acid 6-phosphate <=> N-Acetyl-D-glucosamine 6-phosphate. (R)-Lactate + N-Acetyl-D-glucosamine 6-phosphate <=> N-Acetylmuramic acid 6-phosphate + H2O (R08555, EC 4.2.1.126). Catalysed by N-acetylmuramic acid 6-phosphate etherase: murQ (HGK82_18750).
* alpha-D-Glucose 6-phosphate <=> beta-D-Fructose 6-phosphate (R02740, EC 5.3.1.9). Catalysed by glucose-6-phosphate isomerase: pgi (HGK82_01125).
* alpha-D-Glucose 6-phosphate <=> D-Fructose 6-phosphate (R13199, EC 5.3.1.9). Catalysed by glucose-6-phosphate isomerase: pgi.
* D-Glucose 1-phosphate <=> CDP-glucose. CTP + D-Glucose 1-phosphate <=> Diphosphate + CDP-glucose (R00956, EC 2.7.7.33). Catalysed by glucose-1-phosphate cytidylyltransferase: HGK82_19445.
* D-Glucose 1-phosphate => dTDP-glucose. dTTP + D-Glucose 1-phosphate <=> Diphosphate + dTDP-glucose (R02328, EC 2.7.7.24). Catalysed by glucose-1-phosphate thymidylyltransferase: rfbA (HGK82_02505).
* D-Mannose => D-Mannose 6-phosphate. Protein N(pi)-phospho-L-histidine + D-Mannose <=> Protein histidine + D-Mannose 6-phosphate (R02630, EC 2.7.1.191). Catalysed by mannose PTS system EIIA component: HGK82_11865.
* D-Fructose => D-Fructose 6-phosphate. ATP + D-Fructose <=> ADP + D-Fructose 6-phosphate (R00760, EC 2.7.1.4). Catalysed by fructokinase: HGK82_13045.

Compounds on the reference map, across all species
UDP-glucose; D-Glucose; UDP-N-acetyl-alpha-D-glucosamine; UDP-alpha-D-galactose; D-Fructose 6-phosphate; D-Fructose; GDP-mannose; D-Glucose 1-phosphate; CMP-N-acetylneuraminate; N-Acetyl-D-glucosamine; D-Mannose; UDP-glucuronate; D-Xylose; UDP-D-xylose; D-Glucuronate; UDP-N-acetyl-D-galactosamine; D-Arabinose; L-Arabinose; alpha-D-Glucose; N-Acetylneuraminate; D-Mannose 6-phosphate; GDP-L-fucose; D-Glucosamine; D-Galacturonate; D-Glucosamine 6-phosphate; N-Acetyl-D-glucosamine 6-phosphate; GDP-glucose; alpha-D-Galactose 1-phosphate; Chitin; ADP-glucose; CDP-glucose; UDP-D-galacturonate; D-Mannose 1-phosphate; N-Acetyl-D-mannosamine; alpha-D-Glucose 6-phosphate; Pectin; Chitosan; UDP-L-arabinose; GDP-D-mannuronate; alpha-D-Galactose; Ferricytochrome b5; Ferrocytochrome b5; L-Fucose; UDP-N-acetylmuramate; N-Acetyl-D-galactosamine; UDP-N-acetyl-D-mannosamine; CDP-4-dehydro-6-deoxy-D-glucose; GDP-4-dehydro-6-deoxy-D-mannose; UDP-apiose; Chitobiose; CDP-abequose; UDP-L-rhamnose; GDP-L-galactose; 1,4-beta-D-Xylan; Arabinan; N-Acetylmuramate; GDP-6-deoxy-D-talose; L-Fucose 1-phosphate; GDP-6-deoxy-D-mannose; N-Glycoloyl-neuraminate; CDP-3,6-dideoxy-D-glucose; CDP-3,6-dideoxy-D-mannose; CMP-N-glycoloylneuraminate; UDP-alpha-D-galactofuranose; beta-L-Arabinose 1-phosphate; 1-Phospho-alpha-D-galacturonate; UDP-4-dehydro-6-deoxy-D-glucose; N-Acetyl-D-mannosamine 6-phosphate; CDP-4-dehydro-3,6-dideoxy-D-glucose; N-Acetyl-alpha-D-glucosamine 1-phosphate; UDP-N-acetyl-2-amino-2-deoxy-D-glucuronate; UDP-2-acetamido-4-dehydro-2,6-dideoxyglucose; UDP-2-acetamido-4-amino-2,4,6-trideoxy-alpha-D-glucose; UDP-N-acetyl-3-(1-carboxyvinyl)-D-glucosamine; D-Glucuronate 1-phosphate; D-Glucosaminide; alpha-D-Glucosamine 1-phosphate; UDP-N-acetyl-D-mannosaminouronate; N-Acetylneuraminate 9-phosphate; D-Galactosamine 6-phosphate; UDP-6-sulfoquinovose; UDP-N-acetyl-D-galactosaminuronic acid; GDP-L-gulose; UDP-L-Ara4N; UDP-L-Ara4FN; UDP-L-Ara4O; Undecaprenyl phosphate alpha-L-Ara4FN; Undecaprenyl phosphate alpha-L-Ara4N; alpha-D-Arabinopyranose 1-phosphate; N-Acetylmuramic acid 6-phosphate; GDP-D-arabinopyranose; CDP-4-dehydro-3,6-dideoxy-D-glucose epimer; CDP-ascarylose; UDP-4-keto-rhamnose; N-Acetyl-alpha-D-galactosamine 1-phosphate; UDP-L-arabinofuranose; UDP-2,3-diacetamido-2,3-dideoxy-alpha-D-glucuronate; UDP-2,3-diacetamido-2,3-dideoxy-alpha-D-mannuronate; 1,6-Anhydro-N-acetyl-beta-muramate; UDP-2-acetamido-2,6-dideoxy-beta-L-arabino-hexos-4-ulose; UDP-4-amino-4,6-dideoxy-N-acetyl-beta-L-altrosamine; UDP-2,4-bis(acetamido)-2,4,6-trideoxy-beta-L-altropyranose; 2,4-Bis(acetamido)-2,4,6-trideoxy-beta-L-altropyranose; Pseudaminic acid; CMP-pseudaminic acid; UDP-N,N'-diacetylbacillosamine; UDP-2-acetamido-3-amino-2,3-dideoxy-alpha-D-glucuronate; UDP-2-acetamido-2-deoxy-alpha-D-ribo-hex-3-uluronate; N,N'-Diacetyllegionaminate; CMP-N,N'-diacetyllegionaminate; 2,4-Diacetamido-2,4,6-trideoxy-D-mannopyranose; GDP-4-amino-4,6-dideoxy-alpha-D-mannose; GDP-4-acetamido-4,6-dideoxy-alpha-D-mannose; 3-Deoxy-D-glycero-D-galacto-non-2-ulopyranosonate; N-Acetylmuramic acid alpha-1-phosphate; 3-Deoxy-D-glycero-D-galacto-non-2-ulopyranosonate 9-phosphate; CMP-3-deoxy-D-glycero-D-galacto-non-2-ulopyranosonate; alpha-D-Galactosamine 1-phosphate

Modules complete in this genome
* UDP-Glc biosynthesis, Glc => UDP-Glc (M00549)
* UDP-GlcNAc biosynthesis, prokaryotes, Fru-6P => UDP-GlcNAc (M00909)
* UDP-MurNAc biosynthesis, Fru-6P => UDP-MurNAc (M00995)
* UDP-Xyl/L-Ara biosynthesis, UDP-Glc => UDP-Xyl => UDP-L-Ala (M00997)
* UDP-GlcA/GalA biosynthesis, UDP-Glc => UDP-GlcA => UDP-GalA (M00999)
* GDP-Man biosynthesis, Fru-6P => GDP-Man (M01000)

Related pathways
* Glycolysis / Gluconeogenesis; Pentose and glucuronate interconversions; Fructose and mannose metabolism; Galactose metabolism; Ascorbate and aldarate metabolism; Starch and sucrose metabolism; Polyketide sugar unit biosynthesis; Acarbose and validamycin biosynthesis; Lipopolysaccharide biosynthesis; Peptidoglycan biosynthesis
